Conversion of Succinate to Propanoate (SMP0331589, PW337286)

Organism: Phascolarctobacterium succinatutens YIT 12067
Category: Metabolite Pathway / Metabolic
Propagated by homology from SMP0002070

Description
The enzymes involved in the decarboxylation of succinate to propionate are encoded in the Escherichia coli operon. A CoA transferase reaction is catalyzed by YgfH with succinyl CoA and propionyl CoA donating and succinate and propionate accepting. Sbm, sleeping beauty mutase or methylmalonyl-CoA mutase, is an apoenzyme that is activated by binding of adenosylcobalamin. Sbm catalyzes the methylmalonyl CoA mutase reaction. The metabolic function if this pathway is still unknown.

Compounds and other labels in the diagram
Adenosylcobalamin; Carbon dioxide; Hydrogen Ion; Propionic acid; Propionyl-CoA; Protein; R-Methylmalonyl-CoA; Succinate; Succinic acid; Succinyl-CoA

Reactions among these elements
1. Succinyl-CoA <=> R-Methylmalonyl-CoA; catalyst: methylmalonyl-CoA mutase